Organism: Bremerella volcania. Proteins placed by automatic annotation (unreviewed entries).

Sub-pathway: 7,8-dihydrofolate from 2-amino-4-hydroxy-6-hydroxymethyl-7,8-dihydropteridine diphosphate and 4-aminobenzoate
Step 1 of 2: dihydropteroate synthase (EC 2.5.1.15). Genes: folP (Pan97_40760, A0A518CCR5)
  (7,8-dihydropterin-6-yl)methyl diphosphate + 4-aminobenzoate = 7,8-dihydropteroate + diphosphate [RHEA:19949]

Sub-pathway: 5,6,7,8-tetrahydrofolate from 7,8-dihydrofolate
Step 1 of 1: dihydrofolate reductase (EC 1.5.1.3). Genes: dfrA_2 (Pan97_52590, A0A518CG14)
  (6S)-5,6,7,8-tetrahydrofolate + NADP(+) = 7,8-dihydrofolate + NADPH + H(+) [RHEA:15009]

Not placed at a step:
Other members. Genes: dfrA_1 (Pan97_43470, A0A518CDI5), folK (Pan97_47170, A0A518CEJ4)

Pathway: tetrahydrofolate biosynthesis (cofactor biosynthesis) in Bremerella volcania.
